Protein translocation > chloroplast > inner envelope TIC translocation system > regulatory factor (Tic22)
Aegilops tauschii, MapMan bin assignment (PLAZA 5.0)

Identifier: 23.1.3.6
Parent bin: Protein translocation > chloroplast > inner envelope TIC translocation system

Genes assigned to this bin (2):
- AET3Gv20686200
- AET7Gv20446200
